DNA replication in Flavipsychrobacter stenotrophus

Class: Genetic information processing. Proteins placed by automatic annotation (unreviewed entries).

Member: ribonucleoside-diphosphate reductase (EC 1.17.4.1). Genes: CJD36_002690 (A0A2S7T0E5), CJD36_002695 (A0A2S7T1S7)
  a 2'-deoxyribonucleoside 5'-diphosphate + [thioredoxin]-disulfide + H2O = a ribonucleoside 5'-diphosphate + [thioredoxin]-dithiol [RHEA:23252]
